Caffeine metabolism in Ciona intestinalis
Subsystem of Path2Models BMID000000140496, a genome-scale metabolic model of Ciona intestinalis. It holds 5 reactions and 1 gene.
The model assigns no subsystems; reactions are grouped by the KEGG pathway of their KEGG reaction, so a group may be only a fragment of its pathway. Arrows are two-way because the pipeline did not curate directions.

- hydrogen peroxide + 1-methyluric acid ⇌ 1-methyl-7H-xanthine + H2O + dioxygen in the intracellular. 1-methylxanthine:oxygen oxidoreductase (EC 1.17.3.2), encoded by LOC100181350. KEGG R07942.
- H2O + dioxygen + theobromine ⇌ hydrogen peroxide + 3,7-dimethyluric acid in the intracellular. 3,7-dimethylxanthine:oxygen oxidoreductase (EC 1.17.3.2), encoded by LOC100181350. KEGG R07978.
- H2O + dioxygen + 7-methylxanthine ⇌ hydrogen peroxide + 7-methylurate in the intracellular. 7-methylxanthine:oxygen oxidoreductase (EC 1.17.3.2), encoded by LOC100181350. KEGG R07979.
- H2O + dioxygen + 1,7-dimethylxanthine ⇌ hydrogen peroxide + 1,7-dimethyluric acid in the intracellular. 1,7-dimethylxanthine:oxygen oxidoreductase (EC 1.17.3.2), encoded by LOC100181350. KEGG R07977.
- 1,7-dimethylxanthine ⇌ 1,7-dimethyluric acid in the intracellular. R07945 (EC 1.14.14.1), encoded by LOC100181350. KEGG R07945.